Gut microbiome atlas model msp_1323: Propanoate metabolism
Organism: unclassified Flavonifractor (metagenomic species pangenome msp_1323)
3 reactions.
The model file names no subsystems; reactions are grouped by the subsystem or pathway that their identifiers have in BiGG, VMH, KEGG or MetaCyc, so a group may be only a fragment of its pathway.

1. Glycerone-phosphate phospho-lyase, EC 4.2.3.3
   Glycerone-phosphate -> Phosphate + H+ + 2-Oxopropanal  (cytosol)

2. Acetyl-CoA:formate C-acetyltransferase, EC 2.3.1.54
   CoA + 2-Oxobutyrate -> Formate + Propionyl-CoA  (cytosol)

3. acetyl-CoA:phosphate acetyltransferase, EC 2.3.1.8
   Phosphate + H+ + Propionyl-CoA <-> CoA + Propionyl phosphate  (cytosol)